Coenzyme A biosynthesis in Ramlibacter pinisoli

Class: Cofactor biosynthesis. Proteins placed by automatic annotation (unreviewed entries).

Sub-pathway: CoA from (R)-pantothenate
Step 1 of 5: pantothenate kinase (EC 2.7.1.33). Genes: coaX (GON04_23615, A0A6N8IZQ1)
  (R)-pantothenate + ATP = (R)-4'-phosphopantothenate + ADP + H(+) [RHEA:16373]
Step 3 of 5: phosphopantothenoylcysteine decarboxylase (EC 4.1.1.36); phosphopantothenate--cysteine ligase (CTP) (EC 6.3.2.5). Genes: coaBC (GON04_04620, A0A6N8IQ78)
  N-[(R)-4-phosphopantothenoyl]-L-cysteine + H(+) = (R)-4'-phosphopantetheine + CO2 [RHEA:16793]
  (R)-4'-phosphopantothenate + L-cysteine + CTP = N-[(R)-4-phosphopantothenoyl]-L-cysteine + CMP + diphosphate + H(+) [RHEA:19397]
Step 4 of 5: pantetheine-phosphate adenylyltransferase (EC 2.7.7.3). Genes: coaD (GON04_11275, A0A6N8ITI6)
  (R)-4'-phosphopantetheine + ATP + H(+) = 3'-dephospho-CoA + diphosphate [RHEA:19801]
Step 5 of 5: dephospho-CoA kinase (EC 2.7.1.24). Genes: coaE (GON04_23100, A0A6N8IZA0)
  3'-dephospho-CoA + ATP = ADP + CoA + H(+) [RHEA:18245]
